# Lysine degradation - Ictalurus furcatus (blue catfish)
KEGG pathway ifu00310
Organism: Ictalurus furcatus (blue catfish) (Eukaryotes > Animals > Fishes > Siluriformes)
The steps and any description are KEGG's general ones. This genome's genes are matched to them by orthology.
Class: Metabolism > Amino acid metabolism

Lysine degradation, lysine => saccharopine => acetoacetyl-CoA (module M00032, complete in this genome)
Step 1: L-Lysine => N6-(L-1,3-Dicarboxypropyl)-L-lysine. N6-(L-1,3-Dicarboxypropyl)-L-lysine + NADP+ + H2O <=> L-Lysine + 2-Oxoglutarate + NADPH + H+ (R00716, EC 1.5.1.8). Catalysed by alpha-aminoadipic semialdehyde synthase: aass (128618341).
Step 2: N6-(L-1,3-Dicarboxypropyl)-L-lysine <=> L-2-Aminoadipate 6-semialdehyde. N6-(L-1,3-Dicarboxypropyl)-L-lysine + NAD+ + H2O <=> L-Glutamate + L-2-Aminoadipate 6-semialdehyde + NADH + H+ (R02313, EC 1.5.1.9). Catalysed by alpha-aminoadipic semialdehyde synthase: aass.
Step 3: L-2-Aminoadipate 6-semialdehyde => L-2-Aminoadipate. L-2-Aminoadipate 6-semialdehyde + NAD+ + H2O <=> L-2-Aminoadipate + NADH + H+ (R03102, EC 1.2.1.31). Catalysed by aldehyde dehydrogenase family 7 member A1: aldh7a1 (128620112). Alternatively: L-2-Aminoadipate 6-semialdehyde + NADP+ + H2O <=> L-2-Aminoadipate + NADPH + H+ (R03103, EC 1.2.1.31). Catalysed by aldehyde dehydrogenase family 7 member A1: aldh7a1.
Step 4: L-2-Aminoadipate <=> 2-Oxoadipate. L-2-Aminoadipate + 2-Oxoglutarate <=> 2-Oxoadipate + L-Glutamate (R01939, EC 2.6.1.39). Catalysed by kynurenine/2-aminoadipate aminotransferase: aadat (128610318).
Step 5: 2-Oxoadipate + Enzyme N6-(lipoyl)lysine => [Dihydrolipoyllysine-residue succinyltransferase] S-glutaryldihydrolipoyllysine. 2-Oxoadipate + Enzyme N6-(lipoyl)lysine <=> [Dihydrolipoyllysine-residue succinyltransferase] S-glutaryldihydrolipoyllysine + CO2 (R01940, EC 1.2.4.-). Catalysed by 2-oxoadipate dehydrogenase E1 component: dhtkd1 (128617891). Alternatively: 2-Oxoadipate + Thiamin diphosphate <=> 4-Carboxy-1-hydroxybutyryl-ThPP + CO2 (R13166, EC 1.2.4.-). Catalysed by 2-oxoadipate dehydrogenase E1 component: dhtkd1. Then: 4-Carboxy-1-hydroxybutyryl-ThPP + Enzyme N6-(lipoyl)lysine <=> [Dihydrolipoyllysine-residue succinyltransferase] S-glutaryldihydrolipoyllysine + Thiamin diphosphate (R13167, EC 1.2.4.-). Catalysed by 2-oxoadipate dehydrogenase E1 component: dhtkd1.
Step 6: [Dihydrolipoyllysine-residue succinyltransferase] S-glutaryldihydrolipoyllysine => Glutaryl-CoA. Glutaryl-CoA + Enzyme N6-(dihydrolipoyl)lysine <=> CoA + [Dihydrolipoyllysine-residue succinyltransferase] S-glutaryldihydrolipoyllysine (R02571, EC 2.3.1.61). Catalysed by 2-oxoglutarate dehydrogenase E2 component (dihydrolipoamide succinyltransferase): dlst (128612625).
Alternative to steps 5-6: 2-Oxoadipate => Glutaryl-CoA. 2-Oxoadipate + CoA + NAD+ <=> Glutaryl-CoA + CO2 + NADH + H+ (R01933, EC 1.2.1.-). Catalysed by dihydrolipoyl dehydrogenase: dldh (128618515); 2-oxoglutarate dehydrogenase E2 component (dihydrolipoamide succinyltransferase): dlst; 2-oxoadipate dehydrogenase E1 component: dhtkd1.
Step 7: New starting compound: Enzyme N6-(dihydrolipoyl)lysine => Enzyme N6-(lipoyl)lysine. Enzyme N6-(dihydrolipoyl)lysine + NAD+ <=> Enzyme N6-(lipoyl)lysine + NADH + H+ (R07618, EC 1.8.1.4). Catalysed by dihydrolipoyl dehydrogenase: dldh.
Step 8: From the product of step 6: Glutaryl-CoA => Crotonoyl-CoA. Glutaryl-CoA + Electron-transferring flavoprotein <=> Crotonoyl-CoA + Reduced electron-transferring flavoprotein + CO2 (R02488, EC 1.3.8.6). Catalysed by glutaryl-CoA dehydrogenase: gcdhb (128599211).
Step 9: Crotonoyl-CoA => (S)-3-Hydroxybutanoyl-CoA. (S)-3-Hydroxybutanoyl-CoA <=> Crotonoyl-CoA + H2O (R03026, EC 4.2.1.17). Catalysed by enoyl-CoA hydratase: echs1 (128605818); enoyl-CoA hydratase / 3-hydroxyacyl-CoA dehydrogenase / 3,2-trans-enoyl-CoA isomerase: ehhadh (128608419); enoyl-CoA hydratase / long-chain 3-hydroxyacyl-CoA dehydrogenase: hadhab (128612244), hadhaa (128618654).
Step 10: (S)-3-Hydroxybutanoyl-CoA <=> Acetoacetyl-CoA. (S)-3-Hydroxybutanoyl-CoA + NAD+ <=> Acetoacetyl-CoA + NADH + H+ (R01975, EC 1.1.1.35). Catalysed by 3-hydroxyacyl-CoA dehydrogenase: hadh (128606022); enoyl-CoA hydratase / 3-hydroxyacyl-CoA dehydrogenase / 3,2-trans-enoyl-CoA isomerase: ehhadh.

Further reactions
Acetoacetyl-CoA => Acetyl-CoA. 2 Acetyl-CoA <=> CoA + Acetoacetyl-CoA (R00238, EC 2.3.1.9). Catalysed by acetyl-CoA C-acetyltransferase: acat2 (128601111), acat1 (128620522).
L-Pipecolate => (S)-2,3,4,5-Tetrahydropyridine-2-carboxylate. L-Pipecolate + Oxygen <=> (S)-2,3,4,5-Tetrahydropyridine-2-carboxylate + Hydrogen peroxide (R02204, EC 1.5.3.7). Catalysed by sarcosine oxidase / L-pipecolate oxidase: pipox (128621622).
Protein lysine => Procollagen 5-hydroxy-L-lysine. Protein lysine + 2-Oxoglutarate + Oxygen <=> Procollagen 5-hydroxy-L-lysine + Succinate + CO2 (R03376, EC 1.14.11.4). Catalysed by procollagen-lysine,2-oxoglutarate 5-dioxygenase 1: plod1a (128607563); procollagen-lysine,2-oxoglutarate 5-dioxygenase 2: plod2 (128614990); lysyl hydroxylase/galactosyltransferase/glucosyltransferase: plod3 (128619223).
Procollagen 5-hydroxy-L-lysine => 5-(D-Galactosyloxy)-L-lysine-procollagen. UDP-alpha-D-galactose + Procollagen 5-hydroxy-L-lysine <=> UDP + 5-(D-Galactosyloxy)-L-lysine-procollagen (R03380, EC 2.4.1.50). Catalysed by collagen beta-1,O-galactosyltransferase: colgalt1a (128600535), colgalt1b (128602473), colgalt2b (128608308), colgalt2a (128609689), 128620170, cercam (128620700); lysyl hydroxylase/galactosyltransferase/glucosyltransferase: plod3.
L-Hydroxylysine => 5-Phosphooxy-L-lysine. GTP + L-Hydroxylysine <=> GDP + 5-Phosphooxy-L-lysine (R03378, EC 2.7.1.81). Catalysed by hydroxylysine kinase: hykk.2 (128614154).
5-Phosphooxy-L-lysine => L-2-Aminoadipate 6-semialdehyde. 5-Phosphooxy-L-lysine + H2O <=> L-2-Aminoadipate 6-semialdehyde + Ammonia + Orthophosphate (R10270, EC 4.2.3.134). Catalysed by 5-phosphonooxy-L-lysine phospho-lyase: phykpl (128621822).
Protein lysine => Protein N6-methyl-L-lysine. Protein lysine + S-Adenosyl-L-methionine <=> Protein N6-methyl-L-lysine + S-Adenosyl-L-homocysteine (R03875, EC 2.1.1.354, 2.1.1.355, 2.1.1.356, 2.1.1.357, 2.1.1.359, 2.1.1.360, 2.1.1.361, 2.1.1.364, 2.1.1.367, 2.1.1.370, 2.1.1.371, 2.1.1.60). Catalysed by [histone H3]-lysine9 N-methyltransferase (ecotropic virus integration site 1 protein): mecom (128621806); [histone H3]-lysine4 N-trimethyltransferase ASH1L: ash1l (128615239); [histone H3]-lysine4 N-trimethyltransferase MLL1: kmt2a (128620982); [histone H3]-lysine4 N-trimethyltransferase MLL2: kmt2d (128619792); [histone H3]-lysine4 N-trimethyltransferase MLL3: kmt2ca (128607693), kmt2cb (128609781); [histone H3]-lysine4 N-trimethyltransferase MLL5: kmt2e (128622996); [histone H3]-lysine9 N-trimethyltransferase SUV39H: suv39h1a (128607866), suv39h1b (128607941); [histone H3]-lysine9 N-trimethyltransferase EHMT: ehmt1a (128598976), ehmt2 (128618202), ehmt1b (128622493); [histone H3]-lysine4 N-trimethyltransferase SETD1: setd1a (128604168), setd1bb (128607319), setd1ba (128620716); [histone H3]-lysine36 N-trimethyltransferase: setd2 (128608990); [histone H3]-lysine36 N-dimethyltransferase NSD2: nsd2 (128605479); [histone H3]-lysine4 N-dimethyltransferase / [histone H3]-lysine27 N-dimethyltransferase: nsd3 (128620402); [histone H3]-lysine4/36 N-trimethyltransferase SMYD: smyd1a (128603587), smyd1b (128607776), smyd2a (128612237), smyd3 (128612930), smyd2b (128619472); [histone H3]-lysine79 N-trimethyltransferase: dot1l (128613550); [histone H4]-lysine20 N-methyltransferase SETD8: kmt5ab (128599066), kmt5aa (128620161); [histone H3]-lysine27 N-trimethyltransferase EZH2: ezh2 (128599471); [histone H3]-lysine4 N-methyltransferase: setd7 (128611939); [histone H3]-lysine9 N-trimethyltransferase PRDM2: prdm2a (128608270), prdm2b (128625176); [histone H3]-lysine36 N-dimethyltransferase SETMAR: setmar (128624755); [histone H3]-lysine4 N-trimethyltransferase MLL4: kmt2ba (128615464), kmt2bb (128621843); [histone H3]-lysine36 N-dimethyltransferase NSD1: nsd1a (128617777), nsd1b (128622196); [histone H3]-lysine27 N-trimethyltransferase EZH1: ezh1 (128603001); [histone H3]-lysine9 N-trimethyltransferase SETDB2: setdb2 (128601709); calmodulin-lysine N-methyltransferase: camkmt (128605425); [histone H4]-lysine20 N-methyltransferase PRDM6: prdm6 (128607806); [histone H3]-lysine4 N-trimethyltransferase PRDM7/9: 128599395, 128600659, 128600662, 128606163, 128606164, 128607131, 128609273, 128609274, 128609275, 128609297, 128609299, 128609300, 128609303, 128611024, prdm9 (128616692), 128616847, 128618381, 128618382, 128620976, 128621573; [histone H3]-lysine9 N-methyltransferase: prdm16 (128607557).
Protein N6-methyl-L-lysine => Protein N6,N6-dimethyl-L-lysine. S-Adenosyl-L-methionine + Protein N6-methyl-L-lysine <=> S-Adenosyl-L-homocysteine + Protein N6,N6-dimethyl-L-lysine (R04866, EC 2.1.1.354, 2.1.1.355, 2.1.1.356, 2.1.1.357, 2.1.1.359, 2.1.1.360, 2.1.1.362, 2.1.1.370, 2.1.1.371, 2.1.1.60). Catalysed by [histone H3]-lysine4 N-trimethyltransferase ASH1L: ash1l; [histone H3]-lysine4 N-trimethyltransferase MLL1: kmt2a; [histone H3]-lysine4 N-trimethyltransferase MLL2: kmt2d; [histone H3]-lysine4 N-trimethyltransferase MLL3: kmt2ca, kmt2cb; [histone H3]-lysine4 N-trimethyltransferase MLL5: kmt2e; [histone H3]-lysine9 N-trimethyltransferase SUV39H: suv39h1a, suv39h1b; [histone H3]-lysine9 N-trimethyltransferase EHMT: ehmt1a, ehmt2, ehmt1b; [histone H3]-lysine4 N-trimethyltransferase SETD1: setd1a, setd1bb, setd1ba; [histone H3]-lysine36 N-trimethyltransferase: setd2; [histone H3]-lysine36 N-dimethyltransferase NSD2: nsd2; [histone H3]-lysine4 N-dimethyltransferase / [histone H3]-lysine27 N-dimethyltransferase: nsd3; [histone H3]-lysine4/36 N-trimethyltransferase SMYD: smyd1a, smyd1b, smyd2a, smyd3, smyd2b; [histone H3]-lysine79 N-trimethyltransferase: dot1l; [histone H4]-N-methyl-L-lysine20 N-methyltransferase: kmt5b (128606742), 128613945; [histone H3]-lysine27 N-trimethyltransferase EZH2: ezh2; [histone H3]-lysine9 N-trimethyltransferase PRDM2: prdm2a, prdm2b; [histone H3]-lysine36 N-dimethyltransferase SETMAR: setmar; [histone H3]-lysine4 N-trimethyltransferase MLL4: kmt2ba, kmt2bb; [histone H3]-lysine36 N-dimethyltransferase NSD1: nsd1a, nsd1b; [histone H3]-lysine27 N-trimethyltransferase EZH1: ezh1; [histone H3]-lysine9 N-trimethyltransferase SETDB2: setdb2; calmodulin-lysine N-methyltransferase: camkmt; [histone H3]-lysine4 N-trimethyltransferase PRDM7/9: 128599395, 128600659, 128600662, 128606163, 128606164, 128607131, 128609273, 128609274, 128609275, 128609297, 128609299, 128609300, 128609303, 128611024, prdm9, 128616847, 128618381, 128618382, 128620976, 128621573.
Protein N6,N6-dimethyl-L-lysine => Protein N6,N6,N6-trimethyl-L-lysine. S-Adenosyl-L-methionine + Protein N6,N6-dimethyl-L-lysine <=> S-Adenosyl-L-homocysteine + Protein N6,N6,N6-trimethyl-L-lysine (R04867, EC 2.1.1.354, 2.1.1.355, 2.1.1.356, 2.1.1.359, 2.1.1.360, 2.1.1.366, 2.1.1.60). Catalysed by [histone H3]-lysine4 N-trimethyltransferase ASH1L: ash1l; [histone H3]-lysine4 N-trimethyltransferase MLL1: kmt2a; [histone H3]-lysine4 N-trimethyltransferase MLL2: kmt2d; [histone H3]-lysine4 N-trimethyltransferase MLL3: kmt2ca, kmt2cb; [histone H3]-lysine4 N-trimethyltransferase MLL5: kmt2e; [histone H3]-lysine9 N-trimethyltransferase SUV39H: suv39h1a, suv39h1b; [histone H3]-lysine9 N-trimethyltransferase EHMT: ehmt1a, ehmt2, ehmt1b; [histone H3]-N6,N6-dimethyl-lysine9 N-methyltransferase: setdb1b (128607541), setdb1a (128615241); [histone H3]-lysine4 N-trimethyltransferase SETD1: setd1a, setd1bb, setd1ba; [histone H3]-lysine36 N-trimethyltransferase: setd2; [histone H3]-lysine36 N-dimethyltransferase NSD2: nsd2; [histone H3]-lysine4 N-dimethyltransferase / [histone H3]-lysine27 N-dimethyltransferase: nsd3; [histone H3]-lysine4/36 N-trimethyltransferase SMYD: smyd1a, smyd1b, smyd2a, smyd3, smyd2b; [histone H3]-lysine79 N-trimethyltransferase: dot1l; [histone H3]-lysine27 N-trimethyltransferase EZH2: ezh2; [histone H3]-lysine9 N-trimethyltransferase PRDM2: prdm2a, prdm2b; [histone H3]-lysine4 N-trimethyltransferase MLL4: kmt2ba, kmt2bb; [histone H3]-lysine36 N-dimethyltransferase NSD1: nsd1a, nsd1b; [histone H3]-lysine27 N-trimethyltransferase EZH1: ezh1; [histone H3]-lysine9 N-trimethyltransferase SETDB2: setdb2; calmodulin-lysine N-methyltransferase: camkmt; [histone H3]-lysine4 N-trimethyltransferase PRDM7/9: 128599395, 128600659, 128600662, 128606163, 128606164, 128607131, 128609273, 128609274, 128609275, 128609297, 128609299, 128609300, 128609303, 128611024, prdm9, 128616847, 128618381, 128618382, 128620976, 128621573.
N6,N6,N6-Trimethyl-L-lysine => (3S)-3-Hydroxy-N6,N6,N6-trimethyl-L-lysine. N6,N6,N6-Trimethyl-L-lysine + 2-Oxoglutarate + Oxygen <=> (3S)-3-Hydroxy-N6,N6,N6-trimethyl-L-lysine + Succinate + CO2 (R03451, EC 1.14.11.8). Catalysed by trimethyllysine dioxygenase: tmlhe (128622084).
4-Trimethylammoniobutanal => 4-Trimethylammoniobutanoate. 4-Trimethylammoniobutanal + NAD+ + H2O <=> 4-Trimethylammoniobutanoate + NADH + H+ (R03283, EC 1.2.1.3, 1.2.1.47). Catalysed by aldehyde dehydrogenase (NAD+): 128598997, aldh16a1 (128604469), aldh3a1 (128621344), aldh3a2a (128621345), aldh3a2b (128622288); aldehyde dehydrogenase family 9 member A1: aldh9a1a.1 (128607960), aldh9a1b (128609742); aldehyde dehydrogenase family 7 member A1: aldh7a1.
4-Trimethylammoniobutanoate => Carnitine. 4-Trimethylammoniobutanoate + 2-Oxoglutarate + Oxygen <=> Carnitine + Succinate + CO2 (R02397, EC 1.14.11.1). Catalysed by gamma-butyrobetaine dioxygenase: bbox1 (128603080).

Modules complete in this genome
Lysine degradation, lysine => saccharopine => acetoacetyl-CoA (M00032)
